Purine salvage in Anaerococcus prevotii DSM 20548

Genome GCF_000024105.1 (Tissierellia); 3 of 5 orthologous groups present.

- DeoD, Purine-nucleoside phosphorylase (COG0813; EC 2.4.2.1): APRE_RS04960 (WP_015777902.1, 239 aa)
- Apt, Adenine/guanine phosphoribosyltransferases (COG0503; EC 2.4.2.7): APRE_RS02050 (WP_015777342.1, 192 aa), APRE_RS05130 (WP_015777935.1, 172 aa)
- HptA, Hypoxanthine-guanine phosphoribosyltransferase (COG0634; EC 2.4.2.8): APRE_RS03265 (WP_015777575.1, 189 aa)
Not found in this genome: XapA (COG0005), Hpt1 (COG2236)
